Regulon: KN538997.1_FG001 targets (part 1 of 4)
Species: Oryza longistaminata
Database: PlantRegMap
Method: promoter scan with the factor's binding motif, no further support

Genes with the motif in their promoter (6683):
KN541003.1_FG001, KN538741.1_FG011, KN539565.1_FG007, KN538756.1_FG063, KN539354.1_FG005, KN539164.1_FG007, KN538682.1_FG261, KN538848.1_FG011, KN542405.1_FG003, KN539061.1_FG008, KN539848.1_FG001, KN539315.1_FG003, KN538924.1_FG010, KN539348.1_FG016, KN540360.1_FG001, KN539425.1_FG006, KN540856.1_FG004, KN539446.1_FG007, KN538889.1_FG003, AMDW01019604.1_FG001, KN538724.1_FG059, KN539001.1_FG001, KN538685.1_FG115, KN538914.1_FG014, KN538712.1_FG065,
KN541170.1_FG002, KN540971.1_FG002, KN540126.1_FG001, KN538831.1_FG010, KN539151.1_FG002, KN539565.1_FG005, KN540784.1_FG001, AMDW01035865.1_FG001, KN539508.1_FG010, KN539358.1_FG005, KN540415.1_FG002, KN538717.1_FG081, KN538867.1_FG026, KN538703.1_FG056, KN539852.1_FG008, KN539539.1_FG005, KN539190.1_FG001, AMDW01022967.1_FG001, KN539023.1_FG009, AMDW01021274.1_FG001, KN541488.1_FG003, KN539881.1_FG004, AMDW01038955.1_FG001, KN538693.1_FG018, KN539473.1_FG007,
KN539846.1_FG007, KN541028.1_FG003, KN539592.1_FG002, KN538682.1_FG136, KN538713.1_FG009, KN539508.1_FG006, KN539512.1_FG004, KN543353.1_FG001, KN541702.1_FG003, KN538753.1_FG003, KN538761.1_FG031, KN538762.1_FG018, KN538735.1_FG047, KN538770.1_FG030, KN540533.1_FG001, KN539147.1_FG008, KN539902.1_FG008, KN538896.1_FG003, KN539445.1_FG001, KN538771.1_FG011, KN542171.1_FG001, KN540284.1_FG002, KN540960.1_FG002, AMDW01015620.1_FG001, KN539950.1_FG001,
AMDW01033438.1_FG001, KN538687.1_FG094, KN538681.1_FG020, KN542073.1_FG003, KN538794.1_FG002, KN539192.1_FG011, KN542410.1_FG001, KN538785.1_FG050, KN540607.1_FG001, KN538697.1_FG043, KN540086.1_FG006, KN541964.1_FG002, AMDW01033884.1_FG001, AMDW01036022.1_FG001, KN539259.1_FG006, KN541827.1_FG001, KN540452.1_FG001, KN539991.1_FG006, KN539184.1_FG007, KN539474.1_FG001, KN538894.1_FG001, KN539966.1_FG003, KN539992.1_FG005, KN538824.1_FG052, KN539249.1_FG006,
AMDW01025994.1_FG001, KN539375.1_FG002, KN541532.1_FG004, KN539352.1_FG009, KN539256.1_FG001, KN539496.1_FG012, KN538684.1_FG095, KN538700.1_FG041, KN541854.1_FG001, KN538760.1_FG034, KN541067.1_FG002, KN541381.1_FG001, KN538685.1_FG051, KN539296.1_FG008, KN540638.1_FG003, KN543542.1_FG001, KN539620.1_FG001, KN538682.1_FG025, KN539633.1_FG002, KN539288.1_FG012, KN539656.1_FG007, KN539483.1_FG010, KN543151.1_FG002, KN539391.1_FG006, KN539100.1_FG006,
KN538845.1_FG016, KN538938.1_FG015, KN539107.1_FG005, KN540640.1_FG005, AMDW01018886.1_FG001, KN538774.1_FG010, KN540600.1_FG007, KN538773.1_FG012, KN541694.1_FG002, KN542361.1_FG003, KN540278.1_FG010, KN538741.1_FG009, AMDW01132456.1_FG001, KN539367.1_FG003, AMDW01067814.1_FG001, KN538845.1_FG042, KN538805.1_FG002, KN542044.1_FG003, KN539473.1_FG005, KN541413.1_FG002, AMDW01017791.1_FG001, KN542933.1_FG001, KN540633.1_FG005, KN538994.1_FG002, KN540582.1_FG004,
KN540507.1_FG002, KN538846.1_FG002, KN538727.1_FG002, KN538728.1_FG003, KN541090.1_FG002, KN541111.1_FG001, KN539557.1_FG010, KN540115.1_FG003, KN539011.1_FG017, AMDW01022556.1_FG001, KN539089.1_FG010, KN541364.1_FG001, KN542379.1_FG002, KN540600.1_FG009, KN539501.1_FG002, KN539325.1_FG001, KN541265.1_FG002, KN538978.1_FG004, KN538682.1_FG268, KN539349.1_FG004, KN538760.1_FG037, KN539715.1_FG001, KN539050.1_FG006, KN546446.1_FG001, KN540365.1_FG003,
KN538684.1_FG049, KN541021.1_FG004, KN538791.1_FG014, KN539171.1_FG009, KN539287.1_FG012, KN539039.1_FG003, KN539056.1_FG006, KN543831.1_FG001, KN538683.1_FG136, KN538757.1_FG006, AMDW01039311.1_FG001, KN541024.1_FG002, KN542279.1_FG001, KN544732.1_FG001, KN538710.1_FG043, KN538682.1_FG253, KN538755.1_FG038, KN543007.1_FG003, KN539103.1_FG004, KN542476.1_FG002, KN540646.1_FG002, KN540278.1_FG008, KN539594.1_FG010, AMDW01010992.1_FG001, KN539362.1_FG006,
KN542173.1_FG001, KN539025.1_FG002, KN539041.1_FG009, KN539231.1_FG001, KN539244.1_FG010, AMDW01026545.1_FG001, KN539008.1_FG012, KN542911.1_FG001, KN540367.1_FG002, KN540429.1_FG003, KN539319.1_FG001, KN540662.1_FG002, KN540968.1_FG002, KN543192.1_FG001, KN539581.1_FG001, KN538745.1_FG002, KN538949.1_FG006, KN541680.1_FG002, KN542973.1_FG002, KN538683.1_FG010, KN539440.1_FG005, KN539790.1_FG001, KN539393.1_FG005, KN539861.1_FG001, KN540159.1_FG002,
KN543262.1_FG001, KN538853.1_FG043, KN538980.1_FG008, KN538970.1_FG008, KN542195.1_FG002, KN539252.1_FG014, KN542289.1_FG001, KN540915.1_FG003, KN540316.1_FG002, KN538844.1_FG002, KN538998.1_FG007, KN538919.1_FG005, KN541620.1_FG002, KN538783.1_FG003, AMDW01014500.1_FG001, KN538681.1_FG206, KN538850.1_FG008, KN538721.1_FG051, KN539831.1_FG005, KN539707.1_FG003, KN540141.1_FG011, KN540537.1_FG001, KN539193.1_FG009, AMDW01027956.1_FG001, KN541612.1_FG002,
KN538819.1_FG048, KN538716.1_FG011, KN539813.1_FG003, KN541530.1_FG003, KN538724.1_FG095, KN543016.1_FG001, KN539949.1_FG010, KN540844.1_FG002, KN539322.1_FG008, KN538717.1_FG080, KN539099.1_FG010, KN538736.1_FG057, AMDW01012469.1_FG001, KN540936.1_FG001, KN544489.1_FG001, KN538696.1_FG006, KN540149.1_FG001, KN538749.1_FG012, KN538684.1_FG006, KN538778.1_FG053, KN539410.1_FG009, KN538881.1_FG001, KN538800.1_FG004, KN538684.1_FG092, AMDW01015577.1_FG001,
KN544998.1_FG001, KN539418.1_FG011, AMDW01025486.1_FG001, KN539105.1_FG008, KN543670.1_FG001, KN541732.1_FG003, KN538810.1_FG029, KN544986.1_FG001, KN538747.1_FG030, KN543205.1_FG002, KN539035.1_FG005, KN538918.1_FG007, KN538709.1_FG102, KN539416.1_FG004, KN538736.1_FG022, KN539896.1_FG001, KN542965.1_FG001, KN539724.1_FG009, KN540600.1_FG010, KN539701.1_FG005, KN538969.1_FG013, KN539803.1_FG001, AMDW01040309.1_FG001, KN538705.1_FG049, KN539452.1_FG006,
KN543875.1_FG001, KN539243.1_FG003, AMDW01007416.1_FG001, KN539605.1_FG003, KN541623.1_FG001, KN538767.1_FG006, KN540835.1_FG004, AMDW01125086.1_FG001, KN539686.1_FG005, KN539105.1_FG015, KN539108.1_FG002, KN539257.1_FG008, KN542194.1_FG001, KN538909.1_FG022, KN541459.1_FG001, KN538945.1_FG015, KN542846.1_FG001, KN538683.1_FG169, AMDW01132047.1_FG001, AMDW01022523.1_FG001, KN541216.1_FG001, KN539231.1_FG003, KN540881.1_FG002, KN538688.1_FG102, KN539028.1_FG009,
KN541705.1_FG003, KN539349.1_FG005, KN538842.1_FG022, KN539200.1_FG006, KN538885.1_FG048, KN540860.1_FG001, KN539071.1_FG012, KN542237.1_FG002, KN539585.1_FG002, KN539946.1_FG003, KN540235.1_FG002, KN538798.1_FG027, KN542457.1_FG002, AMDW01039498.1_FG001, KN539597.1_FG003, AMDW01061943.1_FG001, KN539348.1_FG001, KN538810.1_FG011, KN542659.1_FG002, KN539524.1_FG002, KN540417.1_FG006, KN542350.1_FG003, KN540300.1_FG002, KN539308.1_FG012, AMDW01039505.1_FG001,
KN540627.1_FG005, KN538778.1_FG056, KN541283.1_FG001, KN540216.1_FG004, KN539986.1_FG004, KN542694.1_FG002, KN541473.1_FG002, KN538819.1_FG010, KN540528.1_FG004, KN540181.1_FG001, KN543463.1_FG001, KN542651.1_FG001, KN539154.1_FG001, KN540351.1_FG002, KN541839.1_FG003, KN538837.1_FG042, KN538803.1_FG038, KN539887.1_FG001, KN542600.1_FG001, KN539117.1_FG008, KN539515.1_FG009, KN539175.1_FG016, KN540918.1_FG004, AMDW01035415.1_FG001, KN538985.1_FG006,
KN540485.1_FG002, KN540210.1_FG005, KN543493.1_FG001, KN540274.1_FG003, KN539188.1_FG005, KN541810.1_FG002, KN539079.1_FG001, KN539041.1_FG008, KN540661.1_FG005, KN538750.1_FG002, KN542555.1_FG001, KN540807.1_FG001, KN547035.1_FG001, KN538975.1_FG001, KN538737.1_FG002, KN539085.1_FG008, KN541362.1_FG003, KN538746.1_FG009, KN540357.1_FG003, AMDW01023412.1_FG001, KN539251.1_FG004, KN542011.1_FG002, KN538986.1_FG011, KN544210.1_FG001, KN539617.1_FG009,
KN539655.1_FG002, KN547628.1_FG001, KN538746.1_FG008, KN540411.1_FG005, KN540760.1_FG002, AMDW01007090.1_FG001, KN539469.1_FG008, KN539258.1_FG002, AMDW01144182.1_FG001, KN538721.1_FG004, KN539667.1_FG002, KN539793.1_FG002, KN539114.1_FG015, KN540051.1_FG003, KN541176.1_FG003, KN541006.1_FG003, KN539376.1_FG004, KN538696.1_FG059, AMDW01008519.1_FG001, KN538769.1_FG027, KN538785.1_FG011, KN540497.1_FG005, KN538682.1_FG018, KN542745.1_FG001, KN540605.1_FG003,
KN538685.1_FG042, KN538782.1_FG003, KN538946.1_FG015, KN539706.1_FG010, KN538953.1_FG002, KN539383.1_FG007, KN539450.1_FG001, KN538999.1_FG004, KN538696.1_FG040, KN538929.1_FG017, KN544022.1_FG001, KN539417.1_FG004, KN538800.1_FG047, KN539682.1_FG002, KN539080.1_FG015, AMDW01034141.1_FG001, KN539975.1_FG001, KN539533.1_FG007, KN542952.1_FG002, KN542519.1_FG001, KN543242.1_FG001, KN540607.1_FG002, KN538681.1_FG267, KN538785.1_FG060, KN542102.1_FG001,
KN539947.1_FG001, KN539315.1_FG015, KN541293.1_FG003, KN540308.1_FG003, KN538783.1_FG043, KN538967.1_FG014, KN538886.1_FG060, KN538962.1_FG002, KN539512.1_FG003, KN539179.1_FG002, KN539095.1_FG002, KN541892.1_FG001, KN539011.1_FG003, KN539242.1_FG017, KN538754.1_FG010, KN539684.1_FG006, KN539320.1_FG004, KN538721.1_FG012, KN543160.1_FG001, KN539692.1_FG008, KN538713.1_FG095, KN540586.1_FG005, KN540636.1_FG001, KN539991.1_FG001, KN540026.1_FG003,
KN539895.1_FG011, AMDW01039723.1_FG001, KN538887.1_FG004, KN545765.1_FG001, KN538979.1_FG010, KN538745.1_FG013, KN539354.1_FG003, KN538684.1_FG191, KN538730.1_FG004, KN538993.1_FG009, KN539678.1_FG010, KN539846.1_FG004, KN540295.1_FG001, KN539633.1_FG011, KN539586.1_FG009, KN538777.1_FG014, KN542471.1_FG002, KN541705.1_FG001, KN539429.1_FG007, KN539082.1_FG011, KN540816.1_FG001, KN546027.1_FG001, KN540600.1_FG004, KN538706.1_FG007, KN539343.1_FG010,
AMDW01040579.1_FG001, KN539829.1_FG013, KN538875.1_FG001, KN538840.1_FG029, KN539264.1_FG007, KN540256.1_FG005, KN539306.1_FG003, KN538732.1_FG014, KN538699.1_FG009, KN538789.1_FG023, KN538922.1_FG010, KN539035.1_FG009, KN538834.1_FG001, KN540718.1_FG002, KN539403.1_FG008, KN539931.1_FG003, KN541748.1_FG004, KN538939.1_FG009, KN538842.1_FG005, KN540378.1_FG002, KN538703.1_FG050, KN538767.1_FG025, KN539380.1_FG003, KN538963.1_FG013, AMDW01011766.1_FG001,
KN539973.1_FG005, KN541538.1_FG001, KN541073.1_FG002, KN539101.1_FG004, AMDW01029534.1_FG001, KN539148.1_FG011, KN539309.1_FG007, KN538786.1_FG012, KN538716.1_FG001, KN539437.1_FG006, KN539581.1_FG004, KN539241.1_FG021, KN539175.1_FG008, KN539218.1_FG003, KN547852.1_FG001, KN539001.1_FG015, KN540011.1_FG008, KN541230.1_FG001, KN541355.1_FG001, KN540980.1_FG006, KN539139.1_FG003, AMDW01040761.1_FG001, KN538697.1_FG052, KN538697.1_FG079, KN538894.1_FG012,
KN548386.1_FG001, KN540334.1_FG001, KN540095.1_FG002, KN543725.1_FG001, KN539730.1_FG003, AMDW01035872.1_FG001, KN539420.1_FG003, KN539161.1_FG015, KN539612.1_FG009, KN539936.1_FG001, KN538683.1_FG011, KN538726.1_FG090, AMDW01025384.1_FG001, KN540053.1_FG005, KN539011.1_FG016, KN540321.1_FG003, KN540203.1_FG001, KN538875.1_FG009, KN538783.1_FG033, KN539372.1_FG005, KN538740.1_FG013, KN539058.1_FG012, KN539958.1_FG002, KN538964.1_FG005, KN538867.1_FG018,
KN539245.1_FG012, KN539375.1_FG009, KN540672.1_FG003, KN541059.1_FG001, AMDW01032565.1_FG001, KN539181.1_FG002, KN539560.1_FG005, KN539241.1_FG005, KN540245.1_FG003, KN538717.1_FG056, KN539304.1_FG009, KN538718.1_FG024, KN539631.1_FG006, KN544188.1_FG001, KN538788.1_FG030, KN538995.1_FG014, KN539398.1_FG002, KN539622.1_FG004, KN540668.1_FG001, KN538726.1_FG051, KN538963.1_FG007, KN538769.1_FG040, KN542232.1_FG002, KN539557.1_FG002, KN540366.1_FG005,
KN539672.1_FG009, KN538873.1_FG041, KN539012.1_FG004, KN544500.1_FG001, KN540944.1_FG001, KN538949.1_FG013, KN538703.1_FG058, KN539243.1_FG006, KN541064.1_FG003, KN539159.1_FG010, KN539876.1_FG007, KN540942.1_FG003, KN539789.1_FG008, KN538685.1_FG149, KN539475.1_FG002, KN548303.1_FG001, KN539032.1_FG003, KN539066.1_FG001, KN538921.1_FG013, KN539477.1_FG014, KN540786.1_FG003, KN538884.1_FG003, AMDW01027105.1_FG001, KN539142.1_FG004, AMDW01029748.1_FG001,
KN540386.1_FG003, KN539192.1_FG012, KN539632.1_FG005, KN540981.1_FG004, KN541737.1_FG001, KN538769.1_FG025, KN539044.1_FG002, KN541987.1_FG003, KN538989.1_FG005, KN542374.1_FG001, KN541181.1_FG001, KN538922.1_FG013, KN539121.1_FG004, KN539543.1_FG008, KN539974.1_FG007, KN538873.1_FG018, KN541824.1_FG002, KN538821.1_FG046, KN538921.1_FG018, KN538972.1_FG009, KN538765.1_FG041, KN539262.1_FG006, KN540120.1_FG003, KN539786.1_FG004, KN539257.1_FG010,
KN538854.1_FG008, KN539586.1_FG010, KN539082.1_FG012, KN539406.1_FG009, KN541250.1_FG001, KN541195.1_FG005, KN540113.1_FG002, KN541616.1_FG001, KN538701.1_FG105, KN538792.1_FG005, KN539870.1_FG002, KN539442.1_FG004, KN539588.1_FG009, KN539863.1_FG008, KN539982.1_FG005, KN539717.1_FG007, KN542123.1_FG001, KN538715.1_FG066, KN538835.1_FG033, AMDW01020234.1_FG001, KN542224.1_FG004, AMDW01036846.1_FG001, KN538707.1_FG023, AMDW01072115.1_FG001, KN540582.1_FG005,
KN539784.1_FG003, KN539393.1_FG001, AMDW01052253.1_FG001, KN539001.1_FG019, AMDW01025925.1_FG001, KN539529.1_FG006, KN539248.1_FG011, KN539421.1_FG003, KN541649.1_FG003, KN538828.1_FG039, KN540402.1_FG002, KN538714.1_FG069, AMDW01033022.1_FG001, KN538929.1_FG005, AMDW01040822.1_FG002, AMDW01031975.1_FG001, KN544099.1_FG001, KN540630.1_FG004, KN541146.1_FG002, KN542001.1_FG001, AMDW01082018.1_FG001, KN543233.1_FG002, KN538966.1_FG014, KN539114.1_FG003, KN538738.1_FG035,
KN538864.1_FG008, KN538682.1_FG009, KN540459.1_FG004, KN541066.1_FG003, KN539716.1_FG007, KN539798.1_FG002, KN539741.1_FG004, KN541427.1_FG002, KN540113.1_FG001, KN539049.1_FG014, KN541741.1_FG001, AMDW01012599.1_FG001, KN538922.1_FG002, KN541272.1_FG001, KN538751.1_FG067, KN538821.1_FG007, KN540864.1_FG010, KN543272.1_FG002, KN539168.1_FG010, KN540454.1_FG002, KN539188.1_FG002, KN538923.1_FG014, KN538709.1_FG007, AMDW01034605.1_FG001, AMDW01025508.1_FG001,
KN539226.1_FG002, AMDW01037610.1_FG001, KN539552.1_FG004, KN538843.1_FG030, KN538964.1_FG008, AMDW01035486.1_FG001, KN538702.1_FG068, KN538814.1_FG048, KN538947.1_FG001, KN538967.1_FG017, KN539027.1_FG004, KN539427.1_FG006, KN538787.1_FG015, KN540682.1_FG004, KN538718.1_FG072, KN538998.1_FG001, KN543518.1_FG002, KN539841.1_FG007, KN539323.1_FG008, KN538974.1_FG006, AMDW01006150.1_FG001, KN540613.1_FG002, AMDW01035700.1_FG001, KN539927.1_FG001, KN539495.1_FG004,
KN538724.1_FG010, KN540861.1_FG003, AMDW01025181.1_FG001, KN542685.1_FG001, KN541272.1_FG003, KN541628.1_FG002, KN541886.1_FG002, KN539752.1_FG004, KN539879.1_FG007, KN540011.1_FG002, KN538684.1_FG199, KN539588.1_FG004, AMDW01027413.1_FG001, KN539156.1_FG007, KN539842.1_FG007, KN538757.1_FG054, KN538726.1_FG016, KN539790.1_FG005, KN539648.1_FG004, KN543756.1_FG002, KN538940.1_FG002, KN538855.1_FG032, AMDW01028221.1_FG001, KN542401.1_FG003, KN540484.1_FG001,
KN541520.1_FG004, KN540640.1_FG004, KN541515.1_FG002, KN538701.1_FG013, KN538819.1_FG046, KN543111.1_FG001, KN539755.1_FG009, KN539288.1_FG017, KN542050.1_FG003, KN538805.1_FG013, KN538718.1_FG070, KN539518.1_FG002, KN542325.1_FG001, KN541579.1_FG001, KN539288.1_FG011, AMDW01026401.1_FG001, KN538842.1_FG016, KN539593.1_FG001, KN538821.1_FG032, KN539000.1_FG011, KN539810.1_FG003, KN538684.1_FG211, KN538975.1_FG003, KN538978.1_FG007, KN538903.1_FG009,
KN538903.1_FG014, AMDW01026443.1_FG001, KN538861.1_FG002, KN538699.1_FG041, KN539327.1_FG009, KN539357.1_FG009, KN539030.1_FG003, KN540458.1_FG005, AMDW01029151.1_FG001, KN539058.1_FG001, KN540031.1_FG006, KN540249.1_FG005, KN539322.1_FG006, KN539710.1_FG005, KN540551.1_FG001, KN541447.1_FG001, KN538904.1_FG003, KN538827.1_FG007, AMDW01026779.1_FG001, AMDW01040326.1_FG001, KN539424.1_FG007, KN539140.1_FG005, KN538696.1_FG115, KN538749.1_FG004, KN539863.1_FG010,
KN540366.1_FG001, KN540655.1_FG003, KN539839.1_FG004, KN541773.1_FG001, KN539829.1_FG010, KN538855.1_FG030, KN541300.1_FG005, AMDW01039126.1_FG001, KN538932.1_FG020, KN538803.1_FG031, AMDW01038871.1_FG001, KN539348.1_FG013, AMDW01026924.1_FG001, KN539332.1_FG001, KN541763.1_FG001, KN538873.1_FG014, KN541515.1_FG003, KN538748.1_FG001, KN546490.1_FG001, KN540073.1_FG001, KN541143.1_FG001, KN541907.1_FG001, KN541169.1_FG003, KN538917.1_FG010, KN538696.1_FG009,
KN540475.1_FG001, KN539335.1_FG004, KN539333.1_FG006, KN539796.1_FG001, KN538682.1_FG024, KN539705.1_FG008, KN538784.1_FG004, KN539314.1_FG009, KN539187.1_FG004, AMDW01025374.1_FG001, KN540516.1_FG001, KN539717.1_FG004, KN540613.1_FG005, KN540222.1_FG001, KN539290.1_FG001, KN547091.1_FG001, KN541292.1_FG001, KN540111.1_FG002, KN539746.1_FG003, KN545330.1_FG001, KN539897.1_FG003, AMDW01017021.1_FG001, KN538683.1_FG008, KN543774.1_FG001, KN540060.1_FG012,
KN539723.1_FG003, AMDW01040629.1_FG001, KN538799.1_FG004, KN539062.1_FG005, KN538866.1_FG029, KN538902.1_FG024, KN540235.1_FG004, KN539508.1_FG004, KN541322.1_FG003, KN539195.1_FG001, KN539219.1_FG008, KN538694.1_FG005, KN538724.1_FG056, KN542034.1_FG003, KN539815.1_FG002, KN539564.1_FG003, KN538800.1_FG001, KN541744.1_FG004, KN539304.1_FG010, KN545097.1_FG001, KN543275.1_FG001, KN538686.1_FG102, KN538969.1_FG006, KN539754.1_FG003, KN540957.1_FG001,
KN539795.1_FG002, KN541160.1_FG005, KN538758.1_FG015, KN540450.1_FG004, KN539424.1_FG002, KN541542.1_FG001, KN539441.1_FG012, KN542525.1_FG003, KN541402.1_FG001, KN538706.1_FG005, KN538988.1_FG011, KN541117.1_FG002, KN541738.1_FG002, KN538916.1_FG014, KN539105.1_FG006, KN541359.1_FG001, KN539109.1_FG011, KN540211.1_FG004, KN540620.1_FG002, KN539845.1_FG002, KN539138.1_FG002, KN538878.1_FG009, AMDW01040679.1_FG001, KN539410.1_FG002, KN539948.1_FG006,
KN538731.1_FG006, KN539309.1_FG005, KN542135.1_FG002, KN540556.1_FG005, KN539498.1_FG004, AMDW01036789.1_FG001, KN538778.1_FG041, KN539315.1_FG001, KN541362.1_FG002, KN540651.1_FG002, KN538687.1_FG135, KN539011.1_FG021, KN541613.1_FG001, KN539643.1_FG009, KN539099.1_FG011, KN538760.1_FG047, KN539633.1_FG003, KN540520.1_FG002, KN538912.1_FG020, KN538968.1_FG001, KN539361.1_FG002, KN539634.1_FG004, KN539136.1_FG003, KN543328.1_FG001, KN540490.1_FG004,
KN538870.1_FG022, KN539772.1_FG003, KN539612.1_FG004, KN539759.1_FG008, KN540069.1_FG007, KN541105.1_FG004, KN538904.1_FG005, KN539432.1_FG006, KN539655.1_FG005, KN542268.1_FG001, KN538958.1_FG007, KN540666.1_FG005, KN541382.1_FG001, AMDW01022711.1_FG001, KN538925.1_FG009, KN541681.1_FG003, KN538985.1_FG015, KN539953.1_FG001, KN539144.1_FG007, KN539354.1_FG002, KN539631.1_FG001, KN539788.1_FG002, KN539362.1_FG005, KN542467.1_FG001, KN539328.1_FG004,
AMDW01007448.1_FG001, KN538897.1_FG007, KN539060.1_FG006, KN539841.1_FG006, KN540490.1_FG002, KN538838.1_FG017, KN540331.1_FG002, KN538956.1_FG003, KN541558.1_FG002, AMDW01010545.1_FG001, KN544507.1_FG001, KN542007.1_FG001, AMDW01032008.1_FG001, KN539550.1_FG011, KN538750.1_FG044, KN544284.1_FG001, KN539188.1_FG009, KN538700.1_FG043, KN538830.1_FG045, KN539613.1_FG004, KN541731.1_FG001, KN546764.1_FG001, KN541547.1_FG004, KN540516.1_FG008, KN540627.1_FG001,
KN538785.1_FG018, KN539023.1_FG003, KN538855.1_FG013, KN539421.1_FG008, KN540611.1_FG002, KN539715.1_FG004, KN539216.1_FG001, KN539130.1_FG004, KN539544.1_FG002, KN539536.1_FG012, KN538765.1_FG013, AMDW01039323.1_FG001, KN539073.1_FG011, KN539086.1_FG020, KN539359.1_FG016, KN538745.1_FG074, KN540335.1_FG007, KN540165.1_FG001, KN541687.1_FG002, KN539187.1_FG003, KN538809.1_FG036, KN538681.1_FG065, KN539300.1_FG001, KN540351.1_FG005, KN540637.1_FG002,
KN539144.1_FG002, KN539739.1_FG008, KN539411.1_FG003, KN540212.1_FG001, AMDW01113250.1_FG001, KN539630.1_FG008, KN539263.1_FG005, KN538872.1_FG003, KN540334.1_FG004, KN540181.1_FG006, KN539418.1_FG005, KN538681.1_FG097, KN538917.1_FG005, KN542004.1_FG001, KN539145.1_FG004, KN538683.1_FG007, KN540767.1_FG002, KN540028.1_FG007, KN540177.1_FG002, KN540078.1_FG007, KN538831.1_FG016, KN539228.1_FG001, KN538691.1_FG149, KN538726.1_FG045, AMDW01064878.1_FG001,
KN538948.1_FG016, KN540417.1_FG002, KN540417.1_FG004, KN538799.1_FG006, KN539903.1_FG001, KN540137.1_FG001, KN540169.1_FG003, KN539732.1_FG008, KN542761.1_FG001, KN538715.1_FG121, KN538683.1_FG105, KN538770.1_FG043, KN542291.1_FG001, KN539811.1_FG004, AMDW01010640.1_FG001, KN538955.1_FG008, KN538797.1_FG007, KN540707.1_FG003, KN538715.1_FG025, KN538844.1_FG004, KN539144.1_FG003, KN540345.1_FG008, KN542072.1_FG001, KN539117.1_FG005, KN538806.1_FG009,
KN539575.1_FG013, AMDW01009619.1_FG001, KN540376.1_FG006, KN539778.1_FG004, KN539958.1_FG004, AMDW01144084.1_FG001, KN539210.1_FG006, KN539435.1_FG011, KN543516.1_FG001, KN539348.1_FG006, KN538685.1_FG114, KN539235.1_FG005, KN539149.1_FG004, KN539525.1_FG007, AMDW01040167.1_FG001, KN538985.1_FG007, KN538785.1_FG005, KN538995.1_FG015, KN538924.1_FG004, KN539868.1_FG001, KN538935.1_FG001, KN541199.1_FG001, KN539116.1_FG012, KN538681.1_FG300, KN539330.1_FG005,
KN538726.1_FG006, KN543706.1_FG001, AMDW01007918.1_FG001, KN541469.1_FG002, KN541282.1_FG003, KN541357.1_FG001, KN538682.1_FG135, KN539358.1_FG004, KN538967.1_FG009, KN539288.1_FG010, KN539740.1_FG007, KN539606.1_FG003, KN539201.1_FG006, KN538876.1_FG014, KN538730.1_FG047, KN541375.1_FG005, KN539597.1_FG008, KN539363.1_FG008, AMDW01022285.1_FG001, KN539656.1_FG008, KN538878.1_FG001, KN538689.1_FG081, KN540009.1_FG007, KN539017.1_FG006, KN539291.1_FG009,
KN540732.1_FG005, KN539903.1_FG011, KN538997.1_FG013, KN538825.1_FG002, KN542150.1_FG001, KN539726.1_FG004, KN539485.1_FG007, KN538715.1_FG010, KN539558.1_FG002, KN540071.1_FG009, KN539436.1_FG002, KN541233.1_FG001, KN539725.1_FG003, KN538845.1_FG010, KN539133.1_FG010, KN538685.1_FG045, AMDW01005586.1_FG001, KN540841.1_FG001, KN539380.1_FG005, KN539715.1_FG005, KN538962.1_FG008, KN541353.1_FG002, KN540942.1_FG002, KN541219.1_FG002, KN538824.1_FG014,
KN540060.1_FG005, KN540357.1_FG004, KN539041.1_FG012, KN538836.1_FG004, KN541360.1_FG004, KN538744.1_FG032, KN539863.1_FG003, KN539488.1_FG003, KN538774.1_FG007, KN539522.1_FG002, KN538716.1_FG060, KN538695.1_FG011, KN539424.1_FG012, KN539582.1_FG012, KN538750.1_FG016, KN538819.1_FG039, KN539186.1_FG010, KN539949.1_FG005, KN539309.1_FG006, KN541149.1_FG004, KN540886.1_FG003, KN538921.1_FG011, KN540671.1_FG001, KN541360.1_FG002, KN538760.1_FG043,
KN540531.1_FG005, KN539786.1_FG005, KN542342.1_FG001, KN538743.1_FG018, KN538801.1_FG024, KN540909.1_FG001, KN539227.1_FG016, KN539341.1_FG007, KN539548.1_FG010, KN542477.1_FG001, KN541353.1_FG004, KN539162.1_FG005, KN538896.1_FG004, KN538833.1_FG002, KN539201.1_FG007, KN540460.1_FG001, KN538816.1_FG007, AMDW01007360.1_FG001, KN541021.1_FG001, KN539646.1_FG003, AMDW01085905.1_FG001, AMDW01037077.1_FG001, KN538946.1_FG017, AMDW01128764.1_FG001, KN538785.1_FG019,
KN538690.1_FG121, AMDW01077819.1_FG001, KN538733.1_FG013, AMDW01010762.1_FG001, KN539645.1_FG004, KN538925.1_FG011, KN538788.1_FG002, KN539743.1_FG004, KN540959.1_FG004, KN541035.1_FG003, KN539276.1_FG002, KN540358.1_FG004, KN540897.1_FG001, KN539937.1_FG003, KN538920.1_FG017, KN538711.1_FG097, KN542562.1_FG001, KN542370.1_FG001, KN545523.1_FG001, KN540271.1_FG001, KN538752.1_FG005, KN538682.1_FG277, KN539080.1_FG016, KN542550.1_FG001, KN539027.1_FG001,
KN541261.1_FG001, KN539098.1_FG014, KN538684.1_FG137, KN539631.1_FG013, AMDW01069321.1_FG001, KN538894.1_FG053, KN539041.1_FG001, KN540653.1_FG001, KN538738.1_FG008, KN540395.1_FG002, KN538862.1_FG045, KN539285.1_FG004, KN538689.1_FG092, KN540480.1_FG002, KN538681.1_FG208, KN539596.1_FG004, KN539239.1_FG005, AMDW01033732.1_FG001, KN538704.1_FG006, KN539200.1_FG004, KN539070.1_FG005, KN539788.1_FG006, KN542201.1_FG001, KN539672.1_FG008, KN539026.1_FG003,
KN539125.1_FG010, KN540222.1_FG007, KN539022.1_FG010, KN538944.1_FG011, KN541623.1_FG003, KN541622.1_FG005, KN538726.1_FG047, KN546038.1_FG001, KN544101.1_FG001, KN539540.1_FG003, KN539187.1_FG002, KN540165.1_FG003, KN540649.1_FG005, KN541415.1_FG001, KN539423.1_FG006, KN539495.1_FG007, KN538696.1_FG043, AMDW01028792.1_FG001, KN541065.1_FG003, KN541204.1_FG002, KN538801.1_FG017, KN539291.1_FG005, KN542143.1_FG003, AMDW01007323.1_FG001, KN540864.1_FG009,
KN541184.1_FG001, KN538758.1_FG052, KN538774.1_FG018, KN542371.1_FG001, KN541161.1_FG002, KN538816.1_FG009, KN538832.1_FG007, KN539057.1_FG003, KN539747.1_FG008, KN539078.1_FG001, KN540173.1_FG001, KN541839.1_FG002, KN538829.1_FG010, KN540139.1_FG004, KN538699.1_FG075, KN538695.1_FG013, KN539569.1_FG002, KN539226.1_FG010, KN538818.1_FG018, KN539077.1_FG007, AMDW01037330.1_FG001, KN540724.1_FG003, KN538893.1_FG046, KN540896.1_FG001, KN540043.1_FG007,
KN538875.1_FG013, KN542339.1_FG003, KN542171.1_FG002, KN540216.1_FG001, AMDW01009000.1_FG001, KN543572.1_FG001, KN540177.1_FG003, KN538760.1_FG053, KN539079.1_FG007, KN540051.1_FG005, KN538706.1_FG024, KN538725.1_FG016, KN538736.1_FG003, KN543804.1_FG001, KN540494.1_FG004, KN538750.1_FG011, KN540555.1_FG001, KN539218.1_FG009, KN540841.1_FG002, KN540723.1_FG002, KN538723.1_FG095, KN540111.1_FG003, KN539576.1_FG003, KN539067.1_FG010, KN540369.1_FG002,
KN541064.1_FG005, KN538780.1_FG010, KN538941.1_FG002, KN539282.1_FG003, KN538690.1_FG009, KN538687.1_FG140, KN540463.1_FG002, KN539142.1_FG006, KN538762.1_FG050, KN539485.1_FG004, KN538726.1_FG096, KN539008.1_FG003, AMDW01036254.1_FG001, KN543363.1_FG001, KN538915.1_FG005, KN543269.1_FG003, KN538815.1_FG017, KN538729.1_FG015, KN546202.1_FG001, AMDW01035559.1_FG001, KN538807.1_FG014, KN539650.1_FG003, KN541093.1_FG001, KN542199.1_FG001, KN539483.1_FG001,
KN538960.1_FG003, KN538751.1_FG009, KN539281.1_FG002, KN539149.1_FG013, KN538715.1_FG003, KN540343.1_FG004, AMDW01036044.1_FG001, KN538862.1_FG001, KN543163.1_FG001, KN539094.1_FG005, KN538717.1_FG084, KN539114.1_FG020, KN540233.1_FG002, KN540292.1_FG005, AMDW01026823.1_FG001, KN539672.1_FG010, KN538978.1_FG016, KN538951.1_FG003, KN538721.1_FG063, KN539894.1_FG004, KN538711.1_FG057, KN538768.1_FG058, KN540656.1_FG005, KN538819.1_FG033, KN540183.1_FG008,
KN540690.1_FG002, KN539817.1_FG003, KN539439.1_FG004, KN539418.1_FG006, KN539864.1_FG004, KN542092.1_FG004, KN539790.1_FG013, KN539841.1_FG004, KN539082.1_FG007, KN538927.1_FG012, AMDW01023173.1_FG001, KN538701.1_FG052, KN538968.1_FG013, KN538787.1_FG005, KN539307.1_FG005, KN539091.1_FG012, KN538986.1_FG012, KN539467.1_FG003, KN540749.1_FG001, KN539068.1_FG003, KN538920.1_FG030, AMDW01084558.1_FG001, KN538708.1_FG052, KN541401.1_FG002, KN539021.1_FG014,
KN539353.1_FG006, KN539422.1_FG001, KN541354.1_FG002, KN541047.1_FG002, KN538872.1_FG042, KN538873.1_FG042, KN539532.1_FG012, KN540221.1_FG001, KN539498.1_FG003, KN538950.1_FG003, AMDW01007128.1_FG001, KN540011.1_FG006, KN539412.1_FG003, KN539092.1_FG004, AMDW01043690.1_FG001, KN541273.1_FG002, KN538785.1_FG049, KN540259.1_FG004, KN540225.1_FG006, KN538989.1_FG001, KN540365.1_FG002, KN539025.1_FG015, KN538731.1_FG035, KN539453.1_FG004, AMDW01060630.1_FG001,
KN539270.1_FG006, KN540089.1_FG002, KN540230.1_FG001, KN538783.1_FG001, KN539271.1_FG001, KN539129.1_FG002, KN540725.1_FG006, KN545349.1_FG001, KN538778.1_FG051, KN541978.1_FG001, KN541942.1_FG004, KN538753.1_FG001, KN539516.1_FG004, KN538767.1_FG002, KN538716.1_FG006, AMDW01031467.1_FG001, AMDW01039884.1_FG001, KN539424.1_FG004, KN539275.1_FG008, KN544915.1_FG001, KN540421.1_FG002, KN540694.1_FG005, KN541524.1_FG004, KN540173.1_FG003, KN542043.1_FG001,
KN540009.1_FG004, KN538942.1_FG018, KN539641.1_FG012, KN539131.1_FG010, KN541800.1_FG001, KN544593.1_FG001, KN538758.1_FG014, KN539586.1_FG005, KN541002.1_FG001, KN539193.1_FG012, KN539904.1_FG003, KN539351.1_FG001, KN540834.1_FG002, KN539253.1_FG015, KN540711.1_FG004, KN539157.1_FG004, KN539625.1_FG007, KN539575.1_FG002, KN539745.1_FG007, KN539893.1_FG007, KN539629.1_FG006, KN540649.1_FG008, KN538842.1_FG006, KN541144.1_FG002, KN539462.1_FG006,
KN538984.1_FG007, KN538919.1_FG013, KN539786.1_FG006, KN539327.1_FG004, KN540049.1_FG001, KN538790.1_FG046, KN540216.1_FG002, KN538795.1_FG006, KN541914.1_FG001, KN539032.1_FG004, KN538833.1_FG001, KN541164.1_FG003, KN540261.1_FG004, AMDW01061983.1_FG002, KN538759.1_FG024, KN542338.1_FG002, KN541202.1_FG002, AMDW01038095.1_FG001, AMDW01028009.1_FG001, KN539626.1_FG007, KN538834.1_FG010, KN544016.1_FG001, KN539563.1_FG006, KN538701.1_FG048, KN540746.1_FG003,
KN539672.1_FG003, KN539550.1_FG003, KN541052.1_FG004, KN539966.1_FG004, KN538701.1_FG051, AMDW01027028.1_FG001, KN540297.1_FG001, KN538709.1_FG014, KN539469.1_FG004, KN539676.1_FG002, KN540867.1_FG005, KN539242.1_FG012, KN544126.1_FG001, KN543208.1_FG001, KN539772.1_FG005, KN540342.1_FG002, KN540149.1_FG004, KN543868.1_FG001, KN539189.1_FG005, KN539851.1_FG004, KN540043.1_FG002, KN541861.1_FG003, KN538682.1_FG143, AMDW01039410.1_FG001, KN538790.1_FG037,
KN548387.1_FG001, KN540522.1_FG002, KN539452.1_FG003, KN540402.1_FG003, KN538899.1_FG016, KN539025.1_FG019, KN539482.1_FG002, KN541120.1_FG003, KN539494.1_FG009, KN538831.1_FG014, KN538828.1_FG005, KN538788.1_FG020, KN539160.1_FG002, KN538901.1_FG006, KN540122.1_FG001, KN539721.1_FG001, AMDW01016426.1_FG001, KN539088.1_FG009, KN538773.1_FG036, KN540167.1_FG003, KN541200.1_FG003, KN538790.1_FG011, KN539968.1_FG004, KN542272.1_FG002, AMDW01055151.1_FG001,
KN539675.1_FG001, KN541005.1_FG003, KN538723.1_FG007, KN542185.1_FG001, KN538693.1_FG095, AMDW01005294.1_FG001, KN543314.1_FG001, KN539284.1_FG012, KN542289.1_FG002, KN539130.1_FG005, KN538869.1_FG001, KN542456.1_FG001, KN540256.1_FG002, KN539390.1_FG005, KN541191.1_FG001, KN538682.1_FG059, KN538930.1_FG003, KN538694.1_FG041, KN538814.1_FG037, KN538909.1_FG001, KN538760.1_FG001, KN538986.1_FG019, KN539633.1_FG009, KN538873.1_FG015, KN540907.1_FG001,
KN539724.1_FG006, KN539143.1_FG011, KN541084.1_FG004, KN538892.1_FG024, KN540178.1_FG007, KN538775.1_FG008, KN538682.1_FG222, KN539724.1_FG005, KN539115.1_FG007, KN539439.1_FG008, KN540155.1_FG003, KN539747.1_FG001, AMDW01022507.1_FG001, AMDW01027506.1_FG001, KN539235.1_FG008, KN539429.1_FG010, KN541873.1_FG002, KN539314.1_FG002, KN539141.1_FG006, KN538761.1_FG012, KN539194.1_FG013, KN538787.1_FG006, KN542274.1_FG001, KN539573.1_FG003, KN542397.1_FG001,
KN539438.1_FG002, KN538704.1_FG042, KN538723.1_FG060, KN538930.1_FG001, KN539772.1_FG009, KN539480.1_FG002, KN538718.1_FG059, KN538804.1_FG023, KN539662.1_FG004, KN539689.1_FG007, KN538762.1_FG001, KN538800.1_FG034, KN538975.1_FG004, KN539952.1_FG001, KN540008.1_FG002, KN539722.1_FG003, KN539363.1_FG001, KN538772.1_FG019, KN542890.1_FG001, KN539784.1_FG004, KN539891.1_FG005, KN538854.1_FG030, KN539143.1_FG001, KN541133.1_FG004, KN541885.1_FG001,
KN538691.1_FG054, KN542343.1_FG001, KN540155.1_FG005, KN538730.1_FG052, KN539292.1_FG006, KN539085.1_FG014, KN538844.1_FG017, KN542021.1_FG001, KN538957.1_FG005, KN541589.1_FG001, KN540447.1_FG004, KN538683.1_FG044, KN538995.1_FG012, KN538710.1_FG011, KN538821.1_FG038, KN538870.1_FG006, AMDW01036758.1_FG001, KN541193.1_FG003, KN539050.1_FG004, KN538762.1_FG003, AMDW01032712.1_FG001, KN540747.1_FG003, KN540960.1_FG001, KN542585.1_FG001, KN539286.1_FG002,
KN540106.1_FG005, AMDW01079843.1_FG001, KN541102.1_FG004, KN543039.1_FG002, KN541305.1_FG001, KN542009.1_FG003, KN538784.1_FG027, KN539606.1_FG008, KN539258.1_FG008, KN539537.1_FG005, KN538683.1_FG137, KN538698.1_FG012, KN540100.1_FG009, KN538877.1_FG011, KN540384.1_FG003, KN540554.1_FG005, AMDW01038900.1_FG001, KN539731.1_FG003, KN539436.1_FG005, KN539143.1_FG015, KN539483.1_FG005, KN538715.1_FG009, KN541613.1_FG004, KN543750.1_FG001, KN538930.1_FG004
